Organism: Paractinoplanes abujensis. Proteins placed by automatic annotation (unreviewed entries).

Sub-pathway: L-glutamate 5-semialdehyde from L-glutamate
Step 1 of 2: glutamate 5-kinase (EC 2.7.2.11). Genes: proB (BKA14_005590, A0A7W7CVI4)
  L-glutamate + ATP = L-glutamyl 5-phosphate + ADP [RHEA:14877]
Step 2 of 2: glutamate-5-semialdehyde dehydrogenase (EC 1.2.1.41). Genes: proA (BKA14_005591, A0A7W7CVK3)
  L-glutamate 5-semialdehyde + phosphate + NADP(+) = L-glutamyl 5-phosphate + NADPH + H(+) [RHEA:19541]

Sub-pathway: L-proline from L-glutamate 5-semialdehyde
Step 1 of 1: pyrroline-5-carboxylate reductase (EC 1.5.1.2). Genes: proC (BKA14_004521, A0A7W7G1P1)
  L-proline + NAD(+) = (S)-1-pyrroline-5-carboxylate + NADH + 2 H(+) [RHEA:14105]
  L-proline + NADP(+) = (S)-1-pyrroline-5-carboxylate + NADPH + 2 H(+) [RHEA:14109]

Not placed at a step:
Other members. Genes: BKA14_007156 (A0A7W7D135)

Pathway: L-proline biosynthesis (amino-acid biosynthesis) in Paractinoplanes abujensis.
